MapMan bin: Secondary metabolism > terpenoids > carotenoid biosynthesis > carotenes > phytoene synthase (PSY)
Species: Vaccinium macrocarpon
Database: MapMan bin assignment (PLAZA 5.0)
Identifier: 9.1.6.1.1
Parent bin: Secondary metabolism > terpenoids > carotenoid biosynthesis > carotenes

Genes assigned to this bin (1):
- vmacro20462
